Organism: Aspergillus sclerotialis. Proteins placed by automatic annotation (unreviewed entries).

Sub-pathway: L-glutamate from 2-oxoglutarate and L-glutamine (NAD(+) route)
Step 1 of 1: glutamate synthase (NADH) (EC 1.4.1.14). Genes: PHISCL_05144 (A0A3A2ZZL1)
  2 L-glutamate + NAD(+) = L-glutamine + 2-oxoglutarate + NADH + H(+) [RHEA:13753]

Pathway: L-glutamate biosynthesis via GLT pathway (amino-acid biosynthesis) in Aspergillus sclerotialis.
